D-tagatose 6-phosphate degradation in Sharpea porci

Class: Carbohydrate metabolism. Proteins placed by automatic annotation (unreviewed entries).

Sub-pathway: D-glyceraldehyde 3-phosphate and glycerone phosphate from D-tagatose 6-phosphate
Step 1 of 2: tagatose-6-phosphate kinase (EC 2.7.1.144). Genes: pfkB (FYJ79_05460, A0A844FSP9)
  D-tagatofuranose 6-phosphate + ATP = D-tagatofuranose 1,6-bisphosphate + ADP + H(+) [RHEA:12420]
